AGORA2 Alistipes putredinis DSM 17216: Propanoate metabolism
Organism: Alistipes putredinis DSM 17216
5 reactions and 7 genes.

reaction | equation | compartment | EC | gene rule | PMID
Acetoacetyl Coenzyme A:Acetate Coa-Transferase | Acetoacetate + ATP + CoA -> Acetoacetyl-CoA + AMP + Diphosphate | cytosol | 6.2.1.16 | (g.1522.peg.1349 or g.1522.peg.2133 or g.1522.peg.1395) and unknown gene | -
Methylmalonyl-CoA mutase | Succinyl-CoA <-> (R)-methylmalonyl-CoA(5-) | cytosol | 5.4.99.2 | g.1522.peg.1479 or g.1522.peg.1789 | -
methylmalonyl-CoA epimerase | (R)-methylmalonyl-CoA(5-) <-> (S)-methylmalonyl-CoA(5-) | cytosol | 5.1.99.1 | g.1522.peg.1068 | -
Phosphate acetyltransferase | phosphate + Propanoyl-CoA -> CoA + Propanoyl phosphate | cytosol | 2.3.1.8 | - | -
Propionate kinase | ADP + Propanoyl phosphate <-> ATP + Propionate | cytosol | 2.7.2.1 | g.1522.peg.31 | -

Genes: g.1522.peg.1349, g.1522.peg.2133, g.1522.peg.1395, g.1522.peg.1068, g.1522.peg.1479, g.1522.peg.1789, g.1522.peg.31